Path2Models BMID000000142220: Butirosin and neomycin biosynthesis
Organism: Octadecabacter antarcticus 307
1 reaction and 1 gene.
The model assigns no subsystems; reactions are grouped by the KEGG pathway of their KEGG reaction, so a group may be only a fragment of its pathway. Arrows are two-way because the pipeline did not curate directions.

reaction | equation | compartment | EC | gene rule | PMID
ATP:D-glucose 6-phosphotransferase | H(+) + beta-D-glucose 6-phosphate(2-) + ADP <-> ATP + D-glucopyranose | intracellular | 2.7.1.1, 2.7.1.2 | OAN307_c23200 | -